Peptidoglycan biosynthesis in Halarcobacter anaerophilus

Class: Cell wall biogenesis. Proteins placed by automatic annotation (unreviewed entries).

Member: D-alanine--D-alanine ligase (EC 6.3.2.4). Genes: ddl (CRV06_12840, A0A4Q0XZB7)
  2 D-alanine + ATP = D-alanyl-D-alanine + ADP + phosphate + H(+) [RHEA:11224]
Member: UDP-N-acetylmuramate dehydrogenase (EC 1.3.1.98). Genes: murB (CRV06_10515, A0A4Q0XX30)
  UDP-N-acetyl-alpha-D-muramate + NADP(+) = UDP-N-acetyl-3-O-(1-carboxyvinyl)-alpha-D-glucosamine + NADPH + H(+) [RHEA:12248]
Member: glutamate racemase (EC 5.1.1.3). Genes: murI (CRV06_07390, A0A4Q0XZF0)
  L-glutamate = D-glutamate [RHEA:12813]
Member: UDP-N-acetylmuramoyl-L-alanine--D-glutamate ligase (EC 6.3.2.9). Genes: murD (CRV06_08770, A0A4Q0XZZ3)
  UDP-N-acetyl-alpha-D-muramoyl-L-alanine + D-glutamate + ATP = UDP-N-acetyl-alpha-D-muramoyl-L-alanyl-D-glutamate + ADP + phosphate + H(+) [RHEA:16429]
Member: UDP-N-acetylglucosamine 1-carboxyvinyltransferase (EC 2.5.1.7). Genes: murA (CRV06_02530, A0A4V1LQI8)
  phosphoenolpyruvate + UDP-N-acetyl-alpha-D-glucosamine = UDP-N-acetyl-3-O-(1-carboxyvinyl)-alpha-D-glucosamine + phosphate [RHEA:18681]
Member: UDP-N-acetylmuramate--L-alanine ligase (EC 6.3.2.8). Genes: CRV06_07740 (A0A4Q0Y0M5)
  UDP-N-acetyl-alpha-D-muramate + L-alanine + ATP = UDP-N-acetyl-alpha-D-muramoyl-L-alanine + ADP + phosphate + H(+) [RHEA:23372]
Member: UDP-N-acetylmuramoyl-L-alanyl-D-glutamate--2,6-diaminopimelate ligase (EC 6.3.2.13). Genes: murE (CRV06_13870, A0A4V1LPJ0)
  UDP-N-acetyl-alpha-D-muramoyl-L-alanyl-D-glutamate + meso-2,6-diaminopimelate + ATP = UDP-N-acetyl-alpha-D-muramoyl-L-alanyl-gamma-D-glutamyl-meso-2,6-diaminopimelate + ADP + phosphate + H(+) [RHEA:23676]
Member: peptidoglycan glycosyltransferase (EC 2.4.99.28). Genes: CRV06_08790 (A0A4Q0XYZ6)
  [GlcNAc-(1->4)-Mur2Ac(oyl-L-Ala-gamma-D-Glu-L-Lys-D-Ala-D-Ala)](n)-di-trans,octa-cis-undecaprenyl diphosphate + beta-D-GlcNAc-(1->4)-Mur2Ac(oyl-L-Ala-gamma-D-Glu-L-Lys-D-Ala-D-Ala)-di-trans,octa-cis-undecaprenyl diphosphate = [GlcNAc-(1->4)-Mur2Ac(oyl-L-Ala-gamma-D-Glu-L-Lys-D-Ala-D-Ala)](n+1)-di-trans,octa-cis-undecaprenyl diphosphate + di-trans,octa-cis-undecaprenyl diphosphate + H(+) [RHEA:23708]
Member: phospho-N-acetylmuramoyl-pentapeptide-transferase (EC 2.7.8.13). Genes: mraY (CRV06_08775, A0A4Q0Y1A9)
  UDP-N-acetyl-alpha-D-muramoyl-L-alanyl-gamma-D-glutamyl-meso-2,6-diaminopimeloyl-D-alanyl-D-alanine + di-trans,octa-cis-undecaprenyl phosphate = di-trans,octa-cis-undecaprenyl diphospho-N-acetyl-alpha-D-muramoyl-L-alanyl-D-glutamyl-meso-2,6-diaminopimeloyl-D-alanyl-D-alanine + UMP [RHEA:28386]
Member: undecaprenyldiphospho-muramoylpentapeptide beta-N-acetylglucosaminyltransferase (EC 2.4.1.227). Genes: murG (CRV06_08830, A0A4Q0Y0G3)
  di-trans,octa-cis-undecaprenyl diphospho-N-acetyl-alpha-D-muramoyl-L-alanyl-D-glutamyl-meso-2,6-diaminopimeloyl-D-alanyl-D-alanine + UDP-N-acetyl-alpha-D-glucosamine = di-trans,octa-cis-undecaprenyl diphospho-[N-acetyl-alpha-D-glucosaminyl-(1->4)]-N-acetyl-alpha-D-muramoyl-L-alanyl-D-glutamyl-meso-2,6-diaminopimeloyl-D-alanyl-D-alanine + UDP + H(+) [RHEA:31227]
Other members. Genes: CRV06_09540 (A0A4Q0Y234), CRV06_00795 (A0A4Q0Y339), mviN (CRV06_01375, A0A4Q0Y3B5)
